AGORA2 Anaeroplasma bactoclasticum ATCC 27112: genome-scale metabolic model of Anaeroplasma bactoclasticum ATCC 27112 (version 2.01)
AGORA2 reconstructs the metabolism of human-associated microbes: drafts from KBase/ModelSEED refined with the DEMETER pipeline (Heinken et al. 2023, PMID 36658342).

The model has 836 reactions, 801 metabolites and 421 genes. Metabolites by compartment: cytosol 707, extracellular space 94.

Subsystems (reactions, genes):
- Glycerophospholipid metabolism: 130, 13
- Exchange/demand reaction: 101, 103
- Transport, extracellular: 97, 41
- Fatty acid synthesis: 87, 4
- Nucleotide interconversion: 36, 24
- Pyrimidine synthesis: 23, 17
- Cell wall biosynthesis: 20, 10
- Glycolysis/gluconeogenesis: 20, 20
- Valine, leucine, and isoleucine metabolism: 19, 9
- Peptide metabolism: 18, 2
- Pyruvate metabolism: 13, 14
- Methionine and cysteine metabolism: 13, 12
- Starch and sucrose metabolism: 13, 8
- NAD metabolism: 13, 6
- Terpenoid backbone biosynthesis: 13, 7
- Arginine and proline metabolism: 12, 14
- Folate metabolism: 12, 8
- Ubiquinone and other terpenoid-quinone biosynthesis: 12, 0
- Pentose phosphate pathway: 12, 11
- Purine synthesis: 11, 11
- Glycine, serine, alanine, and threonine metabolism: 11, 10
- Histidine metabolism: 10, 9
- Citric acid cycle: 9, 5
- Phenylalanine metabolism: 9, 9
- Tryptophan metabolism: 8, 7
- Vitamin B6 metabolism: 7, 4
- Purine catabolism: 7, 6
- CoA synthesis: 7, 4
- Pyrimidine catabolism: 7, 6
- Vitamin B12 metabolism: 6, 0
- Fructose and mannose metabolism: 6, 8
- Lysine metabolism: 5, 5
- Urea cycle: 5, 4
- Alanine and aspartate metabolism: 5, 9
- Aminosugar metabolism: 5, 6
- Galactose metabolism: 5, 6
- Propanoate metabolism: 4, 5
- Nucleotide salvage pathway: 4, 4
- Reactions with no subsystem: 4, 6
- Cholesterol metabolism: 4, 1
- Glutamate metabolism: 4, 7
- Glutathione metabolism: 3, 3
- Vitamin B2 metabolism: 3, 3
- Plant polysaccharide degradation: 3, 2
- Tyrosine metabolism: 3, 7
- Fatty acid oxidation: 2, 2
- Pentose and glucuronate interconversions: 2, 0
- Glyoxylate and dicarboxylate metabolism: 2, 3
- Thiamine metabolism: 2, 2
- Unassigned: 2, 1
- Biotin metabolism: 1, 2
- Heme synthesis: 1, 1
- tRNA Charging: 1, 1
- Miscellaneous: 1, 1
- Oxidative phosphorylation: 1, 1
- ROS detoxification: 1, 2
- Sulfur metabolism: 1, 2